Organism: Erythranthe guttata

Inferred computationally, by protein orthology, from the curated rice pathway; names of forms and residue numbers follow that pathway's proteins.

Steps:

Step 1. 2'-hydroxypseudobaptigenin+NADPH->(-)-sophorol+NADP+
Reaction: 2'-hydroxypseudobaptigenin + NADPH => (-)-sophorol + NADP+
Compartment: cytosol
Catalysed by: Migut.A00575.1, 2'-hydroxyisoflavone reductase activity (EC 1.3.1.45)

Members (1): Migut.A00575.1

Pathway: Maackiain biosynthesis
Plant Reactome R-MGU-1119395

Part of: Secondary metabolism